Organism: Mus musculus (translated from human by orthology)
Evidence: text mining, prediction, high-throughput screens or automatic expansion of pathway diagrams; not curated as such by hand

Text-mined or predicted regulation:
- Znf263 (Zinc finger protein 263) induces transcription of [this gene product] [ExTRI; PMID 11090272]
- Transcription factors without a cited paper, each regulates transcription of [this gene product]: Egr1, Ets1 [PAZAR, DoRothEA confidence D]; Spi1 [ARACNe-GTEx, PAZAR, DoRothEA confidence D]

Target: Rgs19
Identifier: Q9CX84
Protein name: Regulator of G protein signaling 19